Target: C11orf86
Organism: Homo sapiens
Evidence: text mining, prediction, high-throughput screens or automatic expansion of pathway diagrams; not curated as such by hand
Identifier: A6NJI1
Protein name: Uncharacterized protein C11orf86

Text-mined or predicted regulation:
1. Transcription factors without a cited paper, each regulates transcription of C11orf86: CTCF, STAT1 [PAZAR, DoRothEA confidence D]; EP300, JUND, NR3C1, RAD21 [ENCODE-proximal]